# Solute transport > channels > VIC superfamily > cyclic nucleotide-gated cation channel (CNGC)

Organism: Avicennia marina
Source: MapMan bin assignment (PLAZA 5.0)

Genes assigned to this bin (19):
MSTRG.10696, MSTRG.11539, MSTRG.15201, MSTRG.18671, MSTRG.20626, MSTRG.20900, MSTRG.21112, MSTRG.21113, MSTRG.23201, MSTRG.24003, MSTRG.26271, MSTRG.27042, MSTRG.28256, MSTRG.3023, MSTRG.4334, MSTRG.56, MSTRG.6182, MSTRG.6854, MSTRG.9707

Identifier: 24.3.2.4
Parent bin: Solute transport > channels > VIC superfamily
